Organism: Lotus japonicus
Source: MapMan bin assignment (MapMan store resource 543)

Genes assigned to this bin (1):
- lotjagi3g1v0388000

MapMan bin: Protein biosynthesis > organelle machinery > mitochondrial ribosome biogenesis > large ribosomal subunit proteome > component mL46
Identifier: 17.6.1.2.34
Parent bin: Protein biosynthesis > organelle machinery > mitochondrial ribosome biogenesis > large ribosomal subunit proteome
